TRNA-queuosine biosynthesis in Thiorhodovibrio frisius

Class: tRNA modification. Proteins placed by automatic annotation (unreviewed entries).

Member: preQ1 synthase (EC 1.7.1.13). Genes: queF (Thi970DRAFT_03684, H8Z402)
  7-aminomethyl-7-carbaguanine + 2 NADP(+) = 7-cyano-7-carbaguanine + 2 NADPH + 3 H(+) [RHEA:13409]
Member: tRNA-guanosine(34) preQ1 transglycosylase (EC 2.4.2.29). Genes: tgt (Thi970DRAFT_01529, H8Z0U3)
  7-aminomethyl-7-carbaguanine + guanosine(34) in tRNA = 7-aminomethyl-7-carbaguanosine(34) in tRNA + guanine [RHEA:24104]
Member: S-adenosylmethionine:tRNA ribosyltransferase-isomerase (EC 2.4.99.17). Genes: queA (Thi970DRAFT_00974, H8YXY8)
  7-aminomethyl-7-carbaguanosine(34) in tRNA + S-adenosyl-L-methionine = epoxyqueuosine(34) in tRNA + adenine + L-methionine + 2 H(+) [RHEA:32155]
Member: epoxyqueuosine reductase (EC 1.17.99.6). Genes: queG (Thi970DRAFT_04050, H8Z510)
  epoxyqueuosine(34) in tRNA + AH2 = queuosine(34) in tRNA + A + H2O [RHEA:32159]
